Organism: Rattus norvegicus (translated from human by orthology)
Evidence: text mining, prediction, high-throughput screens or automatic expansion of pathway diagrams; not curated as such by hand

Text-mined or predicted regulation:
1. E2f4 regulates transcription of [this gene product] [ARACNe-GTEx, PAZAR, DoRothEA confidence D; PMID 21247883]
2. Transcription factors without a cited paper, each regulates transcription of [this gene product]: A0A8I5ZMQ8, Esr1, Tfap2c [PAZAR, DoRothEA confidence D]; Egr1 [PAZAR, ReMap, DoRothEA confidence B]; Prdm14, Sp4 [ReMap, DoRothEA confidence D]

Target: A6ISW1
Identifier: A6ISW1